Fatty acid oxidation in Bacteroides uniformis ERR2230138
Subsystem of AGORA2 Bacteroides uniformis ERR2230138, a genome-scale metabolic model of Bacteroides uniformis ERR2230138, version 2.01. It holds 3 reactions and 5 genes.

reaction | equation | compartment | EC | gene rule | PMID
Acetyl Coenzyme A Carboxylase | Acetyl-CoA + ATP + Bicarbonate => ADP + H+ + Malonyl-CoA + phosphate | cytosol | 6.4.1.2 | ERR2230138.contigs.RAST.CDS.1498 | -
Malonyl Coenzyme A-Acp Transacylase | acyl carrier protein + Malonyl-CoA <=> CoA + Malonyl-[acyl-carrier protein] | cytosol | 2.3.1.85 | ERR2230138.contigs.RAST.CDS.2603 | -
Acetyl Coenzyme A Acp Transacylase | acyl carrier protein + Acetyl-CoA <=> Acetyl-ACP + CoA | cytosol | 2.3.1.38 | ERR2230138.contigs.RAST.CDS.4069 and (ERR2230138.contigs.RAST.CDS.1685 or ERR2230138.contigs.RAST.CDS.864) | -

Genes: ERR2230138.contigs.RAST.CDS.1498, ERR2230138.contigs.RAST.CDS.4069, ERR2230138.contigs.RAST.CDS.1685, ERR2230138.contigs.RAST.CDS.864, ERR2230138.contigs.RAST.CDS.2603